Organism: Oryza sativa ssp. indica
Source: MapMan bin assignment (PLAZA 5.0)

Genes assigned to this bin (10):
OsR498G0305331700.01, OsR498G0714752500.01, OsR498G1018631200.01, OsR498G0917537200.01, OsR498G0917410000.01, OsR498G0816121400.01, OsR498G0306144200.01, OsR498G0305330900.01, OsR498G0409402300.01, OsR498G1018635200.01

MapMan bin: RNA biosynthesis > transcriptional regulation > transcription factor (TIFY)
Identifier: 15.5.43
Parent bin: RNA biosynthesis > transcriptional regulation
